SUPT7L: predicted functional interactions
Reactome functional interaction network. Organism: Homo sapiens.

SUPT7L has a predicted functional interaction (classifier score) with KAT2B (0.88), MED16 (0.89), MED17 (0.89), PHF20 (0.88), TADA2A (0.91).